L-phenylalanine degradation in Cudoniella acicularis

Class: Amino-acid degradation. Proteins placed by automatic annotation (unreviewed entries).

Other members. Genes: G7Y89_g12394 (A0A8H4RA57), G7Y89_g12395 (A0A8H4RBL2), G7Y89_g8999 (A0A8H4RHT7), G7Y89_g3169 (A0A8H4W5U5), G7Y89_g4867 (A0A8H4W709), G7Y89_g3440 (A0A8H4W7N2), G7Y89_g1586 (A0A8H4W9E3)
